# External stimuli response > symbiont > common symbiotic signalling pathway (CSSP) > infection-specific kinase (RINRK)

Organism: Chenopodium quinoa
Source: MapMan bin assignment (MapMan store resource 546)

Genes assigned to this bin (1):
- aur62020651-ra

Identifier: 26.10.1.11
Parent bin: External stimuli response > symbiont > common symbiotic signalling pathway (CSSP)
